Pathway: Naphthalene degradation - Phycicoccus sp. HDW14
KEGG pathway phw00626
Organism: Phycicoccus sp. HDW14 (Prokaryotes > Bacteria > Actinomycetota > Phycicoccus)
Projected from a reference pathway through KEGG orthologs, so not all of it need apply to this organism.
Class: Metabolism > Xenobiotics biodegradation and metabolism

Reactions:
  1-Hydroxymethylnaphthalene => 1-Naphthaldehyde. 1-Hydroxymethylnaphthalene + NAD+ <=> 1-Naphthaldehyde + NADH + H+ (R06917, EC 1.1.1.1). Catalysed by alcohol dehydrogenase, propanol-preferring: G7075_17805.
  (2-Naphthyl)methanol => 2-Naphthaldehyde. (2-Naphthyl)methanol + NAD+ <=> 2-Naphthaldehyde + NADH + H+ (R06927, EC 1.1.1.1). Catalysed by alcohol dehydrogenase, propanol-preferring: G7075_17805.
